Ubiquinone biosynthesis in Synechocystis PCC 6803

Genome GCF_000009725.1 (Cyanobacteriota); 7 of 9 orthologous groups present.

- UbiC, Chorismate lyase (COG3161; EC 4.1.3.40): SGL_RS05860 (WP_014407082.1, 202 aa)
- UbiA, 4-hydroxybenzoate polyprenyltransferase (COG0382; EC 2.5.1.39): SGL_RS08065 (WP_010872404.1, 308 aa), SGL_RS13885 (WP_010873507.1, 324 aa), SGL_RS16820 (WP_010874074.1, 292 aa)
- UbiD, 3-polyprenyl-4-hydroxybenzoate decarboxylase catalytic subunit (COG0043; EC 4.1.1.98): SGL_RS03420 (WP_010871507.1, 501 aa)
- UbiX, 3-polyprenyl-4-hydroxybenzoate decarboxylase partner subunit (COG0163; EC 2.5.1.129): SGL_RS02795 (WP_010871388.1, 206 aa)
- UbiH, 2-polyprenyl-6-methoxyphenol hydroxylase (COG0654; EC 1.14.13.240): SGL_RS03280 (WP_010871480.1, 414 aa)
- AarF, Probable protein kinase of UbiI (COG0661): SGL_RS04810 (WP_010871776.1, 566 aa), SGL_RS07265 (WP_010872247.1, 408 aa), SGL_RS07550 (WP_010872302.1, 585 aa), SGL_RS13495 (WP_010873433.1, 681 aa), SGL_RS15775 (WP_010873874.1, 567 aa)
- UbiG, 2-polyprenyl-6-hydroxyphenol methylase (COG2227; EC 2.1.1.222): SGL_RS00125 (WP_011153563.1, 690 aa), SGL_RS03560 (WP_020861422.1, 406 aa), SGL_RS03600 (WP_223211329.1, 242 aa), SGL_RS03660 (WP_010871553.1, 268 aa), SGL_RS06850 (WP_010872172.1, 283 aa), SGL_RS15405 (WP_010873801.1, 402 aa), SGL_RS16610 (WP_010874036.1, 230 aa), SGL_RS18140 (WP_010874311.1, 194 aa)
Not found in this genome: COQ7 (COG2941), COQ4 (COG5031)
